Galactose metabolism in Bifidobacterium gallicum DSM 20093 = LMG 11596

Class: Carbohydrate metabolism. Proteins placed by automatic annotation (unreviewed entries).

Member: UDP-glucose 4-epimerase (EC 5.1.3.2). Genes: BGLCM_0311 (D1NV38)
  UDP-alpha-D-glucose = UDP-alpha-D-galactose [RHEA:22168]
Other members. Genes: BGLCM_0719 (D1NT81)
